Aminoacyl-tRNA biosynthesis in beta proteobacterium CB
Subsystem of Path2Models BMID000000142292, a genome-scale metabolic model of beta proteobacterium CB. It holds 23 reactions and 27 genes.
The model assigns no subsystems; reactions are grouped by the KEGG pathway of their KEGG reaction, so a group may be only a fragment of its pathway. Arrows are two-way because the pipeline did not curate directions.

reaction | equation | compartment | EC | gene rule | PMID
MNXR55425_i: 10-Formyltetrahydrofolate:L-methionyl-tRNA N-formyltransferase | (6S)-5,6,7,8-tetrahydrofolate + N-formylmethionyl-tRNA(fMet) ⇌ 10-formyltetrahydrofolate(2-) + Met-tRNA(Met) | intracellular | 2.1.2.9 | D521_0510 or D521_1390 or D521_2109 | -
MNXR48613_i: L-Methionine:tRNAMet ligase (AMP-forming) | H(+) + diphosphate(3-) + AMP + Met-tRNA(Met) ⇌ ATP + L-methionine zwitterion + tRNA(Met) | intracellular | 6.1.1.10 | D521_0514 | -
MNXR55176_i: L-Cysteine:tRNA(Cys) ligase (AMP-forming) | H(+) + ATP + L-cysteine zwitterion + tRNA(Cys) ⇌ diphosphate(3-) + AMP + L-cysteinyl-tRNA(Cys) | intracellular | 6.1.1.16 | D521_0864 | -
MNXR48752_i: L-glutamate:tRNA(Glu) ligase (AMP-forming) | ATP + L-glutamate + tRNA(Glu) ⇌ diphosphate(3-) + AMP + L-glutamyl-tRNA(Glu) | intracellular | 6.1.1.17, 6.1.1.24 | D521_0945 | -
MNXR59559_i: Glu-tRNA(Gln):L-glutamine amido-ligase(ADP-forming) | H2O + ATP + L-glutamine zwitterion + L-glutamyl-tRNA(Glu) ⇌ 2 H(+) + ADP + L-glutamate + Gln-tRNA(Gln) + phosphate | intracellular | 6.3.5.7 | D521_2020 or D521_2021 or D521_2022 | -
MNXR35885_i: L-Glutamine:tRNA(Gln) ligase (AMP-forming) | H(+) + diphosphate(3-) + AMP + Gln-tRNA(Gln) ⇌ ATP + L-glutamine zwitterion + tRNA(Gln) | intracellular | 6.1.1.18 | D521_1712 | -
MNXR36000_i: Asp-tRNA(Asn):L-glutamine amido-ligase (ADP-forming) | H2O + ATP + L-glutamine zwitterion + L-aspartyl-tRNA(Asn) ⇌ 2 H(+) + ADP + L-glutamate + Asn-tRNA(Asn) + phosphate | intracellular | 6.3.5.6 | D521_2020 or D521_2021 or D521_2022 | -
MNXR48610_i: L-Isoleucine:tRNA(Ile) ligase (AMP-forming) | H(+) + diphosphate(3-) + AMP + L-isoleucyl-tRNA(Ile) ⇌ L-isoleucine zwitterion + ATP + tRNA(Ile) | intracellular | 6.1.1.5 | D521_1725 | -
MNXR48609_i: L-Histidine:tRNA(His) ligase (AMP-forming) | H(+) + diphosphate(3-) + AMP + L-histidyl-tRNA(His) ⇌ L-histidine zwitterion + ATP + tRNA(His) | intracellular | 6.1.1.21 | D521_1075 | -
MNXR48614_i: L-Phenylalanine:tRNA(Ala) ligase (AMP-forming) | H(+) + diphosphate(3-) + AMP + L-phenylalanyl-tRNA(Phe) ⇌ ATP + tRNA(Phe) + L-phenylalanine | intracellular | 6.1.1.20 | D521_0839 or D521_0840 | -
MNXR48603_i: L-Arginine:tRNA(Arg) ligase (AMP-forming) | 2 H(+) + diphosphate(3-) + AMP + Arg-tRNA(Arg) ⇌ ATP + L-argininium(1+) + tRNA(Arg) | intracellular | 6.1.1.19 | D521_1975 | -
MNXR48608_i: glycine:tRNA(Gly) ligase (AMP-forming) | H(+) + diphosphate(3-) + AMP + glycyl-tRNA(Gly) ⇌ glycine + ATP + tRNA(Gly) | intracellular | 6.1.1.14 | D521_1857 or D521_1858 | -
MNXR55086_i: L-Aspartate:tRNA(Asp) ligase (AMP-forming) | ATP + L-aspartate(1-) + tRNA(Asp) ⇌ diphosphate(3-) + AMP + L-aspartyl-tRNA(Asn) | intracellular | 6.1.1.12, 6.1.1.23 | D521_1887 | -
MNXR48615_i: L-Serine:tRNA(Ser) ligase (AMP-forming) | H(+) + diphosphate(3-) + AMP + L-seryl-tRNA(Ser) ⇌ ATP + L-serine + tRNA(Ser) | intracellular | 6.1.1.11 | D521_0555 | -
MNXR60695_i: L-serine:tRNASec ligase (AMP-forming) | H(+) + ATP + L-serine + tRNA(Sec) ⇌ diphosphate(3-) + AMP + L-seryl-tRNA(Sec) | intracellular | 6.1.1.11 | D521_0555 | -
MNXR50045_i: L-Valine:tRNAVal ligase (AMP-forming) | H(+) + diphosphate(3-) + AMP + L-valyl-tRNA(Val) ⇌ L-valine zwitterion + ATP + tRNA(Val) | intracellular | 6.1.1.9 | D521_1705 | -
MNXR39686_i: L-Alanine:tRNA(Ala) ligase (AMP-forming) | H(+) + diphosphate(3-) + AMP + Ala-tRNA(Ala) ⇌ ATP + L-alanine zwitterion + tRNA(Ala) | intracellular | 6.1.1.7 | D521_1709 | -
MNXR55679_i: L-Lysine:tRNALys ligase (AMP-forming) | H(+) + ATP + L-lysinium(1+) + MNXM95609 ⇌ diphosphate(3-) + AMP + L-lysyl-tRNA(Lys) | intracellular | 6.1.1.6 | D521_1323 | -
MNXR48611_i: L-Leucine:tRNA(Leu) ligase (AMP-forming) | H(+) + diphosphate(3-) + AMP + Leu-tRNA(Leu) ⇌ L-leucine zwitterion + ATP + tRNA(Leu) | intracellular | 6.1.1.4 | D521_0235 | -
MNXR48616_i: L-Threonine:tRNA(Thr) ligase (AMP-forming) | H(+) + diphosphate(3-) + AMP + L-threonyl-tRNA(Thr) ⇌ L-threonine zwitterion + ATP + tRNA(Thr) | intracellular | 6.1.1.3 | D521_0835 | -
MNXR48617_i: L-Tryptophan -tRNA(Trp) ligase (AMP-forming) | H(+) + diphosphate(3-) + AMP + L-tryptophyl-tRNA(Trp) ⇌ ATP + tRNA(Trp) + L-tryptophan zwitterion | intracellular | 6.1.1.2 | D521_0851 | -
MNXR39679_i: L-Tyrosine:tRNA(Tyr) ligase (AMP-forming) | H(+) + diphosphate(3-) + AMP + L-tyrosyl-tRNA(Tyr) ⇌ ATP + L-tyrosine zwitterion + tRNA(Tyr) | intracellular | 6.1.1.1 | D521_1875 | -
MNXR39691_i: L-proline:tRNA(Pro) ligase (AMP-forming) | H(+) + diphosphate(3-) + AMP + L-prolyl-tRNA(Pro) ⇌ L-proline + ATP + tRNA(Pro) | intracellular | 6.1.1.15 | D521_0202 | -

Genes: D521_0510, D521_1390, D521_2109, D521_0945, D521_1725, D521_1075, D521_0839, D521_0840, D521_1975, D521_1712, D521_0864, D521_1857, D521_1858, D521_1887, D521_0555, D521_0514, D521_1705, D521_1709, D521_1323, D521_0235, D521_0835, D521_0851, D521_1875, D521_0202, D521_2020, D521_2021, D521_2022